Nitrate reduction (assimilation) in Kribbella amoyensis

Class: Nitrogen metabolism. Proteins placed by automatic annotation (unreviewed entries).

Member: assimilatory sulfite reductase (ferredoxin) (EC 1.8.7.1). Genes: FB561_3155 (A0A561BT64)
  hydrogen sulfide + 6 oxidized [2Fe-2S]-[ferredoxin] + 3 H2O = sulfite + 6 reduced [2Fe-2S]-[ferredoxin] + 7 H(+) [RHEA:23132]
